# Acarbose and validamycin biosynthesis - Thiobacillus denitrificans
KEGG pathway tbd00525
Organism: Thiobacillus denitrificans (Prokaryotes > Bacteria > Betaproteobacteria > Thiobacillus)
Derived from the reference map by orthology, which does not show that the pathway is active here.
Class: Metabolism > Biosynthesis of other secondary metabolites

## Reactions
- D-Glucose 1-phosphate => dTDP-glucose. dTTP + D-Glucose 1-phosphate <=> Diphosphate + dTDP-glucose (R02328, EC 2.7.7.24). Catalysed by glucose-1-phosphate thymidylyltransferase: Tbd_1779.
- dTDP-glucose => dTDP-4-oxo-6-deoxy-D-glucose. dTDP-glucose <=> dTDP-4-oxo-6-deoxy-D-glucose + H2O (R06513, EC 4.2.1.46). Catalysed by dTDP-glucose 4,6-dehydratase: Tbd_1780.
